Protein lipoylation via exogenous pathway in Bos grunniens

Class: Protein modification. Proteins placed by automatic annotation (unreviewed entries).

Sub-pathway: protein N(6)-(lipoyl)lysine from lipoate
Step 2 of 2: lipoyl amidotransferase (EC 2.3.1.200). Genes: LIPT1 (A0A8B9YUI2)
  N(6)-[(R)-lipoyl]-L-lysyl-[glycine-cleavage complex H protein] + L-lysyl-[lipoyl-carrier protein] = L-lysyl-[glycine-cleavage complex H protein] + N(6)-[(R)-lipoyl]-L-lysyl-[lipoyl-carrier protein] [RHEA:16413]
  (R)-lipoyl-5'-AMP + L-lysyl-[lipoyl-carrier protein] = N(6)-[(R)-lipoyl]-L-lysyl-[lipoyl-carrier protein] + AMP + 2 H(+) [RHEA:20473]
